Indole diterpene alkaloid biosynthesis - Colletotrichum higginsianum
KEGG pathway chig00403
Organism: Colletotrichum higginsianum (Eukaryotes > Fungi > Ascomycetes > Sordariomycetes)
The steps and any description are KEGG's general ones. This genome's genes are matched to them by orthology.
Class: Metabolism > Biosynthesis of other secondary metabolites

Indole diterpene alkaloids are a group of meroterpenoids consisting of a partial diterpene structure with four isoprene units and an indole moiety. The common cyclic diterpene skeleton is derived from geranylgeranyl diphosphate (GGPP) and an indole moiety is derived from tryptophan or a tryptophan precursor. They are combined in the initial step of biosynthetic reactions that generate paspaline, the first stable and less modified form required for other forms. Most indole diterpene alkaloids have potent mammalian tremorgenic activities, such as ryegrass staggers in livestock, and some have anti-insect properties. This map shows examples of indole diterpene alkaloids isolated from filamentous fungi.

Paspaline biosynthesis, geranylgeranyl-PP + indoleglycerol phosphate => paspaline (module M00661, partly present):
Step 1: Geranylgeranyl diphosphate + Indoleglycerol phosphate => 3-Geranylgeranylindole. Reaction R10349. No gene is listed for this step.
Step 2: 3-Geranylgeranylindole => 10,11-Epoxy-3-geranylgeranylindole. 3-Geranylgeranylindole + Oxygen + NADPH + H+ <=> 10,11-Epoxy-3-geranylgeranylindole + NADP+ + H2O (R10350, EC 1.14.13.-). Catalysed by FAD dependent monooxygenase: CH63R_05475.
Step 3: 10,11-Epoxy-3-geranylgeranylindole <=> Emindole SB (R10352). Catalysed by paspaline synthase: CH63R_05476.
Step 4: Emindole SB => 14,15-Epoxyemindole SB. Emindole SB + Oxygen + NADPH + H+ <=> 14,15-Epoxyemindole SB + NADP+ + H2O (R10351, EC 1.14.13.-). Catalysed by FAD dependent monooxygenase: CH63R_05475.
Step 5: 14,15-Epoxyemindole SB <=> Paspaline (R10353). Catalysed by paspaline synthase: CH63R_05476.

Compounds on the reference map, across all species:
Geranylgeranyl diphosphate; Indoleglycerol phosphate; Paxilline; 3-Geranylgeranylindole; 10,11-Epoxy-3-geranylgeranylindole; Emindole SB; Terpendole B; 14,15-Epoxyemindole SB; Paspaline; 13-Desoxypaxilline; 20,21-Diprenylterpendole I; 12-Demethyl-11,12-dehydropaspaline; beta-PC-M6; Terpendole E; 13-Desoxyterpendole I; Terpendole I; Terpendole J; Terpendole C; Lolitriol; Lolitrem E; Lolitrem B; Terpendole K; Paspalicine; Paspalinine; Aflatrem; 21,22-Diprenylpaxilline; Terpendole G; Paspaline B; beta-Paxitriol; 20,21-Diprenylterpendole J; 20,21-Diprenylterpendole C; Penitrem D; Janthitrem C

Related pathways:
* Phenylalanine, tyrosine and tryptophan biosynthesis; Terpenoid backbone biosynthesis
